# LOC120101528
Organism: Rattus norvegicus (translated from human by orthology)
Evidence: text mining, prediction, high-throughput screens or automatic expansion of pathway diagrams; not curated as such by hand
Identifier: A0A8I6GI39

Text-mined or predicted regulation:
E2f4 regulates transcription of LOC120101528 [ARACNe-GTEx, PAZAR, DoRothEA confidence D; PMID 21247883]
Ets1 regulates transcription of LOC120101528 [PAZAR, DoRothEA confidence D; PMID 20019798]
Mitf regulates transcription of LOC120101528 [PAZAR, DoRothEA confidence D; PMID 21258399]
Transcription factors without a cited paper, each regulates transcription of LOC120101528: Creb1, Tfap2a [RegNetwork, TRED, DoRothEA confidence D]; Egr1, Fos, Foxp1 [PAZAR, DoRothEA confidence D]